Pathway: Fatty acid degradation - Paucilactobacillus hokkaidonensis
KEGG pathway lho00071
Organism: Paucilactobacillus hokkaidonensis (Prokaryotes > Bacteria > Bacilli > Paucilactobacillus)
Derived from the reference map by orthology, which does not show that the pathway is active here.
Only part of this genome's gene assignments is listed here.
Class: Metabolism > Lipid metabolism

Reactions:
* (S)-3-Hydroxyhexadecanoyl-CoA <=> 3-Oxopalmitoyl-CoA. (S)-3-Hydroxyhexadecanoyl-CoA + NAD+ <=> 3-Oxopalmitoyl-CoA + NADH + H+ (R04737, EC 1.1.1.35). Catalysed by 3-hydroxyacyl-CoA dehydrogenase: LOOC260_119260.
* (S)-3-Hydroxytetradecanoyl-CoA <=> 3-Oxotetradecanoyl-CoA. (S)-3-Hydroxytetradecanoyl-CoA + NAD+ <=> 3-Oxotetradecanoyl-CoA + NADH (R04739, EC 1.1.1.35). Catalysed by 3-hydroxyacyl-CoA dehydrogenase: LOOC260_119260.
* (S)-3-Hydroxydodecanoyl-CoA <=> 3-Oxododecanoyl-CoA. (S)-3-Hydroxydodecanoyl-CoA + NAD+ <=> 3-Oxododecanoyl-CoA + NADH + H+ (R04741, EC 1.1.1.35). Catalysed by 3-hydroxyacyl-CoA dehydrogenase: LOOC260_119260.
* (S)-Hydroxydecanoyl-CoA <=> 3-Oxodecanoyl-CoA. (S)-Hydroxydecanoyl-CoA + NAD+ <=> 3-Oxodecanoyl-CoA + NADH + H+ (R04743, EC 1.1.1.35). Catalysed by 3-hydroxyacyl-CoA dehydrogenase: LOOC260_119260.
* (S)-3-Hydroxyoctanoyl-CoA <=> 3-Oxooctanoyl-CoA. (S)-3-Hydroxyoctanoyl-CoA + NAD+ <=> 3-Oxooctanoyl-CoA + NADH + H+ (R04745, EC 1.1.1.35). Catalysed by 3-hydroxyacyl-CoA dehydrogenase: LOOC260_119260.
* (S)-Hydroxyhexanoyl-CoA <=> 3-Oxohexanoyl-CoA. (S)-Hydroxyhexanoyl-CoA + NAD+ <=> 3-Oxohexanoyl-CoA + NADH + H+ (R04748, EC 1.1.1.35). Catalysed by 3-hydroxyacyl-CoA dehydrogenase: LOOC260_119260.
* (S)-3-Hydroxybutanoyl-CoA <=> Acetoacetyl-CoA. (S)-3-Hydroxybutanoyl-CoA + NAD+ <=> Acetoacetyl-CoA + NADH + H+ (R01975, EC 1.1.1.35). Catalysed by 3-hydroxyacyl-CoA dehydrogenase: LOOC260_119260.
* Primary alcohol <=> Aldehyde. Primary alcohol + NAD+ <=> Aldehyde + NADH + H+ (R00623, EC 1.1.1.1). Catalysed by acetaldehyde dehydrogenase / alcohol dehydrogenase: adhE (LOOC260_120500); alcohol dehydrogenase, propanol-preferring: adh (LOOC260_107840), LOOC260_109130.
